Heme O biosynthesis in Paraburkholderia sartisoli

Class: Porphyrin-containing compound metabolism. Proteins placed by automatic annotation (unreviewed entries).

Sub-pathway: heme O from protoheme
Step 1 of 1: heme o synthase (EC 2.5.1.141). Genes: ctaB (SAMN05192564_101185, A0A1H3Y6P6)
  heme b + (2E,6E)-farnesyl diphosphate + H2O = Fe(II)-heme o + diphosphate [RHEA:28070]
